Cell cycle - Merops nubicus (carmine bee-eater)
KEGG pathway mnb04110
Organism: Merops nubicus (carmine bee-eater) (Eukaryotes > Animals > Birds > other Telluraves)
Projected from a reference pathway through KEGG orthologs, so not all of it need apply to this organism.
Class: Cellular Processes > Cell growth and death

Mitotic cell cycle progression is accomplished through a reproducible sequence of events, DNA replication (S phase) and mitosis (M phase) separated temporally by gaps known as G1 and G2 phases. Cyclin-dependent kinases (CDKs) are key regulatory enzymes, each consisting of a catalytic CDK subunit and an activating cyclin subunit. CDKs regulate the cell's progression through the phases of the cell cycle by modulating the activity of key substrates. Downstream targets of CDKs include transcription factor E2F and its regulator Rb. Precise activation and inactivation of CDKs at specific points in the cell cycle are required for orderly cell division. Cyclin-CDK inhibitors (CKIs), such as p16Ink4a, p15Ink4b, p27Kip1, and p21Cip1, are involved in the negative regulation of CDK activities, thus providing a pathway through which the cell cycle is negatively regulated. Eukaryotic cells respond to DNA damage by activating signaling pathways that promote cell cycle arrest and DNA repair. In response to DNA damage, the checkpoint kinase ATM phosphorylates and activates Chk2, which in turn directly phosphorylates and activates p53 tumor suppressor protein. p53 and its transcriptional targets play an important role in both G1 and G2 checkpoints. ATR-Chk1-mediated protein degradation of Cdc25A protein phosphatase is also a mechanism conferring intra-S-phase checkpoint activation.

## Interactions and regulation (reference wiring, genes placed by orthology)
- Key: -> activation, -| inhibition, => induced expression, =| repressed expression, --- binding, -+- dissociation, ..> indirect effect, -/- lost interaction, ... state change.
- the complex of SMAD4 + 103776919 [SMAD2]/103781455 [SMAD2]/103771741 [SMAD3] => CDKN1A
- CDKN1A -| the complex of 103781837 [CDK6] + CCND1; CCNE2/CCNE1; CCNA1/CCNA2
- the complex of 103781837 [CDK6] + CCND1 -| RBL1/RBL2; RB1 (phosphorylation)
- RBL1/RBL2 -+- the complex of TFDP1/TFDP2 + E2F4/E2F5
- RB1 -+- the complex of TFDP1/TFDP2 + E2F1/E2F3
- the complex of TFDP1/TFDP2 + E2F1/E2F3 => CCNE2/CCNE1
- CCNE2/CCNE1 -| CDKN1B; RB1 (phosphorylation)
- CDKN1B --- the complex of 103781837 [CDK6] + CCND1
- CDKN1B -| CCNA1/CCNA2
- CCNA1/CCNA2 -| RB1; E2F1/E2F3; FZR1 (phosphorylation)
- TGFB2/TGFB3 -> 103776919 [SMAD2]/103781455 [SMAD2]/103771741 [SMAD3] (indirect effect)
- the complex of SKP1/CUL1 + SKP2 -| CDKN1B; CDKN1A (ubiquitination)
- MDM2 -| RB1
- ATM/ATR -> CHEK2 (phosphorylation)
- CHEK2 -| 103781153 [CDC25A] (phosphorylation)
- 103781153 [CDC25A] -> 103781837 [CDK6]; CDK1 (dephosphorylation)
- TTK -> MAD1L1 (phosphorylation)
- MAD1L1 -> MAD2L1/MAD2L2
- CDKN2C -| the complex of 103781837 [CDK6] + CCND1
- GADD45G -> PCNA
- GADD45G -| CCNB2/CCNB3/103776965 [CCNB1]
- PCNA -| the complex of 103781837 [CDK6] + CCND1
- BUB1 --- BUB3
- the complex of BUB1B + MAD2L1/MAD2L2 + BUB3 -| ANAPC2 group (ANAPC2, CDC27, ANAPC5, ANAPC7, CDC23, ANAPC10, ANAPC13, ANAPC16, 103770415 [APC4], 103768432 [APC6])
- the complex of CDC20 + ANAPC2 group -| PTTG1 (ubiquitination)
- the complex of CDC20 + ANAPC2 group -> the complex of FZR1 + ANAPC2 group (indirect effect)
- the complex of CDK7 + CCNH -> CDK1 (phosphorylation)
- the complex of CDK1 + CCNA1/CCNA2 phosphorylates RB1
- the complex of SKP1/CUL1 + SKP2 -| CCNE2/CCNE1 (ubiquitination)
- ABL1 --- RB1
- HDAC2/HDAC1 --- RB1
- WEE1/103778267 [WEE1] -| CDK1 (phosphorylation)
- CDKN1A -| FBXO5 (indirect effect)
- the complex of FBXO5 + ANAPC2 group -| FZR1
- CDC14B -> the complex of FZR1 + ANAPC2 group (dephosphorylation)

## Genes
- CCND1 (103774835): G1/S-specific cyclin-D1 [K04503]
- 103781837: cyclin-dependent kinase 6 [K02091; EC 2.7.11.22]
- RB1 (103780398): retinoblastoma-associated protein [K06618]
- RBL1 (103781442): retinoblastoma-like protein 1 [K04681]
- RBL2 (103768451): retinoblastoma-like protein 2 [K16332]
- ABL1 (103773619): tyrosine-protein kinase ABL1 [K06619; EC 2.7.10.2]
- HDAC2 (103768766): histone deacetylase 2 [K06067; EC 3.5.1.98]
- HDAC1 (103778875): histone deacetylase 1 [K06067; EC 3.5.1.98]
- E2F1 (103773296): transcription factor E2F1 [K17454]
- E2F3 (103773503): transcription factor E2F3 [K06620]
- E2F4 (103769810): transcription factor E2F4 [K04682]
- E2F5 (103781680): transcription factor E2F5 [K04682]
- TFDP1 (103770129): transcription factor Dp-1 [K04683]
- TFDP2 (103772679): transcription factor Dp-2 isoform X1 [K09392]
- TGFB2 (103769876): transforming growth factor beta-2 isoform X1 [K13376]
- TGFB3 (103779101): transforming growth factor beta-3 [K13377]
- 103776919: mothers against decapentaplegic homolog 2-like [K04500]
- 103781455: mothers against decapentaplegic homolog 2 [K04500]
- 103771741: mothers against decapentaplegic homolog 3 [K23605]
- SMAD4 (103771905): mothers against decapentaplegic homolog 4 [K04501]
- CDKN2C (103775405): cyclin-dependent kinase 4 inhibitor C [K06622]
- CDKN1B (103771174): cyclin-dependent kinase inhibitor 1B [K06624]
- CDKN1A (103767892): cyclin-dependent kinase inhibitor 1 [K06625]
- CCNE2 (103768664): G1/S-specific cyclin-E2 [K06626]
- CCNE1 (103781577): G1/S-specific cyclin-E1 [K06626]
- SKP1 (103776348): S-phase kinase-associated protein 1 [K03094]
- CUL1 (103776907): cullin-1 [K03347]
- SKP2 (103776949): S-phase kinase-associated protein 2 [K03875]
- CCNA1 (103779798): LOW QUALITY PROTEIN: cyclin-A1 [K06627]
- CCNA2 (103782630): cyclin-A2 [K06627]
- CDT1 (103775659): DNA replication factor Cdt1 [K10727]
- ORC1 (103773269): origin recognition complex subunit 1 [K02603]
- ORC2 (103778979): origin recognition complex subunit 2 [K02604]
- ORC3 (103769069): origin recognition complex subunit 3 [K02605]
- ORC4 (103779560): origin recognition complex subunit 4 [K02606]
- ORC5 (103776376): origin recognition complex subunit 5 [K02607]
- ORC6 (103771016): origin recognition complex subunit 6 [K02608]
- MCM2 (103773187): DNA replication licensing factor MCM2 [K02540; EC 5.6.2.3]
- MCM3 (103776882): DNA replication licensing factor MCM3 [K02541; EC 5.6.2.3]
- 103778629: DNA replication licensing factor mcm4-like [K02212; EC 5.6.2.3]
- MCM5 (103775656): LOW QUALITY PROTEIN: DNA replication licensing factor MCM5 [K02209; EC 5.6.2.3]
- MCM6 (103775993): LOW QUALITY PROTEIN: DNA replication licensing factor MCM6 [K02542; EC 5.6.2.3]
- CDC45 (103778616): cell division control protein 45 homolog [K06628]
- TICRR (103781172): treslin [K26117]
- MTBP (103772325): mdm2-binding protein [K26116]
- CDC7 (103772642): cell division cycle 7-related protein kinase [K02214; EC 2.7.11.1]
- DBF4 (103770900): protein DBF4 homolog A [K06629]
- CDK1 (103778065): cyclin-dependent kinase 1 [K02087; EC 2.7.11.22, 2.7.11.23]
- 103776965: G2/mitotic-specific cyclin-B1-like [K05868]
- CCNB2 (103770460): G2/mitotic-specific cyclin-B2 [K21770]
- CCNB3 (103782308): G2/mitotic-specific cyclin-B3 [K21771]
- YWHAZ (103768462): 14-3-3 protein zeta/delta [K16197]
- YWHAB (103772794): 14-3-3 protein beta/alpha [K16197]
- YWHAQ (103773424): 14-3-3 protein theta [K16197]
- YWHAE (103773167): 14-3-3 protein epsilon [K06630]
- YWHAH (103775686): 14-3-3 protein eta [K16198]
- YWHAG (103781378): 14-3-3 protein gamma [K16198]
- WEE1 (103773856): wee1-like protein kinase [K06632; EC 2.7.11.1]
- 103778267: wee1-like protein kinase 2 [K06632; EC 2.7.11.1]
- CCNH (103771228): cyclin-H [K06634]
- CDK7 (103777677): cyclin-dependent kinase 7 [K02202; EC 2.7.11.22, 2.7.11.23]
- ANAPC2 (103768498): anaphase-promoting complex subunit 2 [K03349]
- CDC27 (103782292): cell division cycle protein 27 homolog [K03350]
- 103770415: anaphase-promoting complex subunit 4-like [K03351]
- ANAPC5 (103773558): anaphase-promoting complex subunit 5 [K03352]
- 103768432: cell division cycle protein 16 homolog [K03353]
- ANAPC7 (103778725): anaphase-promoting complex subunit 7 [K03354]
- CDC23 (103770673): cell division cycle protein 23 homolog [K03355]
- ANAPC10 (103769438): anaphase-promoting complex subunit 10 [K03357]
- ANAPC13 (103773467): anaphase-promoting complex subunit 13 [K12456]
- ANAPC16 (103773207): anaphase-promoting complex subunit 16 isoform X1 [K25229]
- CDC20 (103773404): cell division cycle protein 20 homolog [K03363]
- PTTG1 (103769538): securin [K06635]
- SMC3 (103778285): structural maintenance of chromosomes protein 3 [K06669]
- RAD21 (103777138): double-strand-break repair protein rad21 homolog [K06670]
- 103771939: cohesin subunit SA-2-like [K06671]
- STAG1 (103777161): cohesin subunit SA-1 [K06671]
- STAG2 (103781411): cohesin subunit SA-2 isoform X1 [K06671]
- ATRX (103775969): LOW QUALITY PROTEIN: transcriptional regulator ATRX [K10779]
- DDX11 (103770937): probable ATP-dependent RNA helicase DDX11 [K11273; EC 5.6.2.7]
- MAU2 (103780187): MAU2 chromatid cohesion factor homolog [K11266]
- HDAC8 (103776896): histone deacetylase 8 [K11405; EC 3.5.1.98]
- ESCO1 (103776894): N-acetyltransferase ESCO1 [K11268; EC 2.3.1.-]
- PDS5B (103775034): sister chromatid cohesion protein PDS5 homolog B [K11267]
- PDS5A (103779148): sister chromatid cohesion protein PDS5 homolog A [K11267]
- SGO1 (103774439): shugoshin-like 1 [K11580]
- PPP2CB (103768998): serine/threonine-protein phosphatase 2A catalytic subunit beta isoform [K04382; EC 3.1.3.16]
- 103778229: serine/threonine-protein phosphatase 2A catalytic subunit beta isoform-like [K04382; EC 3.1.3.16]
- PPP2R5A (103769076): serine/threonine-protein phosphatase 2A 56 kDa regulatory subunit alpha isoform [K11584]
- PPP2R5E (103775814): serine/threonine-protein phosphatase 2A 56 kDa regulatory subunit epsilon isoform [K11584]
- PPP2R5D (103778059): serine/threonine-protein phosphatase 2A 56 kDa regulatory subunit delta isoform [K11584]
- PPP2R5C (103778459): serine/threonine-protein phosphatase 2A 56 kDa regulatory subunit gamma isoform isoform X1 [K11584]
- NDC80 (103773182): kinetochore protein NDC80 homolog [K11547]
- KNL1 (103772390): protein CASC5 [K11542]
- TTK (103771861): dual specificity protein kinase TTK [K08866; EC 2.7.12.1]
- MAD1L1 (103781150): mitotic spindle assembly checkpoint protein MAD1 [K06679]
- MAD2L1 (103772531): mitotic spindle assembly checkpoint protein MAD2A [K02537]
- MAD2L2 (103768541): mitotic spindle assembly checkpoint protein MAD2B [K13728]
- BUB1B (103776710): LOW QUALITY PROTEIN: mitotic checkpoint serine/threonine-protein kinase BUB1 beta [K06637; EC 2.7.11.1]
- BUB3 (103781597): mitotic checkpoint protein BUB3 [K02180]
- BUB1 (103768480): mitotic checkpoint serine/threonine-protein kinase BUB1 [K02178; EC 2.7.11.1]
- TRIP13 (103779889): pachytene checkpoint protein 2 homolog [K22399]
- MAD2L1BP (103775850): MAD2L1-binding protein [K26093]
- FZR1 (103774674): fizzy-related protein homolog isoform X1 [K03364]
- FBXO5 (103771742): F-box only protein 5 [K10292]
- CDC14B (103778400): dual specificity protein phosphatase CDC14B [K06639; EC 3.1.3.16, 3.1.3.48]
- CREBBP (103769267): CREB-binding protein [K04498; EC 2.3.1.48]
- EP300 (103771025): histone acetyltransferase p300 [K04498; EC 2.3.1.48]
- PRKDC (103781765): DNA-dependent protein kinase catalytic subunit [K06642; EC 2.7.11.1]
- ATR (103775898): LOW QUALITY PROTEIN: serine/threonine-protein kinase ATR [K06640; EC 2.7.11.1]
- ATM (103775472): serine-protein kinase ATM [K04728; EC 2.7.11.1]
- MDM2 (103769978): E3 ubiquitin-protein ligase Mdm2 isoform X1 [K06643; EC 2.3.2.27]
- GADD45G (103782388): growth arrest and DNA damage-inducible protein GADD45 gamma [K04402]
- PCNA (103774953): proliferating cell nuclear antigen [K04802]
- CHEK2 (103778082): serine/threonine-protein kinase Chk2 [K06641; EC 2.7.11.1]
- 103781153: M-phase inducer phosphatase 1-like [K06645; EC 3.1.3.48]
